A KEGG organism pathway
Organism: Tumebacillus algifaecis (Prokaryotes > Bacteria > Bacilli > Tumebacillus)
Projected from a reference pathway through KEGG orthologs, so not all of it need apply to this organism.

[Reaction sequence 1]
1. Phosphoenolpyruvate + D-Erythrose 4-phosphate => 2-Dehydro-3-deoxy-D-arabino-heptonate 7-phosphate. Phosphoenolpyruvate + D-Erythrose 4-phosphate + H2O <=> 2-Dehydro-3-deoxy-D-arabino-heptonate 7-phosphate + Orthophosphate (R01826, EC 2.5.1.54). Catalysed by 3-deoxy-7-phosphoheptulonate synthase / chorismate mutase: CIG75_07595.
2. 2-Dehydro-3-deoxy-D-arabino-heptonate 7-phosphate => 3-Dehydroquinate. 2-Dehydro-3-deoxy-D-arabino-heptonate 7-phosphate <=> 3-Dehydroquinate + Orthophosphate (R03083, EC 4.2.3.4). Catalysed by 3-dehydroquinate synthase: aroB (CIG75_10915).
3. 3-Dehydroquinate <=> 3-Dehydroshikimate. 3-Dehydroquinate <=> 3-Dehydroshikimate + H2O (R03084, EC 4.2.1.10). Catalysed by 3-dehydroquinate dehydratase II: aroQ (CIG75_08275).
4. 3-Dehydroshikimate <=> Shikimate. Shikimate + NADP+ <=> 3-Dehydroshikimate + NADPH + H+ (R02413, EC 1.1.1.25). Catalysed by shikimate dehydrogenase: aroE (CIG75_07050).
5. Shikimate => Shikimate 3-phosphate. ATP + Shikimate <=> ADP + Shikimate 3-phosphate (R02412, EC 2.7.1.71). Catalysed by shikimate kinase: CIG75_08210.
6. Shikimate 3-phosphate <=> 5-O-(1-Carboxyvinyl)-3-phosphoshikimate. Phosphoenolpyruvate + Shikimate 3-phosphate <=> Orthophosphate + 5-O-(1-Carboxyvinyl)-3-phosphoshikimate (R03460, EC 2.5.1.19). Catalysed by 3-phosphoshikimate 1-carboxyvinyltransferase: aroA (CIG75_10875).
7. 5-O-(1-Carboxyvinyl)-3-phosphoshikimate => Chorismate. 5-O-(1-Carboxyvinyl)-3-phosphoshikimate <=> Chorismate + Orthophosphate (R01714, EC 4.2.3.5). Catalysed by chorismate synthase: CIG75_10920.

[Reaction sequence 2]
1. Chorismate => Anthranilate. Chorismate + Ammonia <=> Anthranilate + Pyruvate + H2O (R00985, EC 4.1.3.27). Catalysed by anthranilate synthase component I: CIG75_14150; anthranilate synthase component II: CIG75_14155. Alternatively: Chorismate + L-Glutamine <=> Anthranilate + Pyruvate + L-Glutamate (R00986, EC 4.1.3.27). Catalysed by anthranilate synthase component I: CIG75_14150; anthranilate synthase component II: CIG75_14155.
2. Anthranilate <=> N-(5-Phospho-D-ribosyl)anthranilate. N-(5-Phospho-D-ribosyl)anthranilate + Diphosphate <=> Anthranilate + 5-Phospho-alpha-D-ribose 1-diphosphate (R01073, EC 2.4.2.18). Catalysed by anthranilate phosphoribosyltransferase: trpD (CIG75_10905).
3. N-(5-Phospho-D-ribosyl)anthranilate <=> 1-(2-Carboxyphenylamino)-1-deoxy-D-ribulose 5-phosphate (R03509, EC 5.3.1.24). Catalysed by phosphoribosylanthranilate isomerase: CIG75_10895.
4. 1-(2-Carboxyphenylamino)-1-deoxy-D-ribulose 5-phosphate <=> Indoleglycerol phosphate. 1-(2-Carboxyphenylamino)-1-deoxy-D-ribulose 5-phosphate <=> Indoleglycerol phosphate + CO2 + H2O (R03508, EC 4.1.1.48). Catalysed by indole-3-glycerol phosphate synthase: CIG75_10900.
5. Indoleglycerol phosphate <=> L-Tryptophan. L-Serine + Indoleglycerol phosphate <=> L-Tryptophan + D-Glyceraldehyde 3-phosphate + H2O (R02722, EC 4.2.1.20). Catalysed by tryptophan synthase alpha chain: CIG75_10885; tryptophan synthase beta chain: trpB (CIG75_10890).

[Reaction sequence 3]
1. Chorismate <=> Prephenate (R01715, EC 5.4.99.5). Catalysed by chorismate mutase: aroH (CIG75_10910); chorismate mutase: CIG75_08220; 3-deoxy-7-phosphoheptulonate synthase / chorismate mutase: CIG75_07595.
2. Prephenate <=> 3-(4-Hydroxyphenyl)pyruvate. Prephenate + NAD+ <=> 3-(4-Hydroxyphenyl)pyruvate + CO2 + NADH + H+ (R01728, EC 1.3.1.12). Catalysed by prephenate dehydrogenase: CIG75_10880.
3. 3-(4-Hydroxyphenyl)pyruvate <=> L-Tyrosine. L-Tyrosine + 2-Oxoglutarate <=> 3-(4-Hydroxyphenyl)pyruvate + L-Glutamate (R00734, EC 2.6.1.1, 2.6.1.9). Catalysed by aspartate aminotransferase: CIG75_01425; histidinol-phosphate aminotransferase: CIG75_07590.

[Further reactions]
* Phenylpyruvate <=> L-Phenylalanine. L-Phenylalanine + 2-Oxoglutarate <=> Phenylpyruvate + L-Glutamate (R00694, EC 2.6.1.1, 2.6.1.9). Catalysed by aspartate aminotransferase: CIG75_01425; histidinol-phosphate aminotransferase: CIG75_07590.
* Indoleglycerol phosphate <=> Indole. Indoleglycerol phosphate <=> Indole + D-Glyceraldehyde 3-phosphate (R02340, EC 4.2.1.20). Catalysed by tryptophan synthase alpha chain: CIG75_10885; tryptophan synthase beta chain: trpB.
* Indole => L-Tryptophan. L-Serine + Indole <=> L-Tryptophan + H2O (R00674, EC 4.2.1.20). Catalysed by tryptophan synthase alpha chain: CIG75_10885; tryptophan synthase beta chain: trpB.
* L-Phenylalanine <=> Phenylpyruvate. L-Phenylalanine + H2O + NAD+ <=> Phenylpyruvate + Ammonia + NADH + H+ (R00688, EC 1.4.1.20). Catalysed by phenylalanine dehydrogenase: CIG75_18085.
* L-Phenylalanine => L-Tyrosine. Tetrahydrobiopterin + L-Phenylalanine + Oxygen <=> Dihydrobiopterin + L-Tyrosine + H2O (R01795, EC 1.14.16.1). Catalysed by phenylalanine-4-hydroxylase: CIG75_16730.
* 3-(4-Hydroxyphenyl)pyruvate <=> L-Tyrosine. L-Tyrosine + H2O + NAD+ <=> 3-(4-Hydroxyphenyl)pyruvate + Ammonia + NADH + H+ (R09830, EC 1.4.1.20). Catalysed by phenylalanine dehydrogenase: CIG75_18085.

This pathway is Phenylalanine, tyrosine and tryptophan biosynthesis - Tumebacillus algifaecis.
KEGG pathway tab00400
Class: Metabolism > Amino acid metabolism

[Modules complete in this genome]
* Shikimate pathway, phosphoenolpyruvate + erythrose-4P => chorismate (M00022)
* Tryptophan biosynthesis, chorismate => tryptophan (M00023)
